A KEGG organism pathway
Organism: Nocardia farcinica IFM 10152 (Prokaryotes > Bacteria > Actinomycetota > Nocardia)
The steps and any description are KEGG's general ones. This genome's genes are matched to them by orthology.

[Genes]
rpoB2 (NFA_46460): RNA polymerase beta subunit [K03043; EC 2.7.7.6]
rpoB (NFA_50990): putative RNA polymerase beta subunit [K03043; EC 2.7.7.6]
rpoC (NFA_50980): putative RNA polymerase beta' subunit [K03046; EC 2.7.7.6]
rpoA (NFA_8370): putative RNA polymerase alpha subunit [K03040; EC 2.7.7.6]
rpoZ (NFA_36150): putative RNA polymerase omega subunit [K03060; EC 2.7.7.6]

This pathway is RNA polymerase - Nocardia farcinica IFM 10152.
KEGG pathway nfa03020
Class: Genetic Information Processing > Transcription
